Chromatin organisation > post-translational histone modification > histone lysine methylation > class-I histone methyltransferase activities > PRC2 histone methylation complex > associated protein factors
Populus trichocarpa, MapMan bin assignment (PLAZA 5.0)

Identifier: 12.3.3.2.1.2
Parent bin: Chromatin organisation > post-translational histone modification > histone lysine methylation > class-I histone methyltransferase activities > PRC2 histone methylation complex
Child terms with annotated genes: Chromatin organisation > post-translational histone modification > histone lysine methylation > class-I histone methyltransferase activities > PRC2 histone methylation complex > associated protein factors > PRC2-recruiting factor (TRB) (4); Chromatin organisation > post-translational histone modification > histone lysine methylation > class-I histone methyltransferase activities > PRC2 histone methylation complex > associated protein factors > PRC2-VRN-interacting factor (VIN3/VEL) (5); Chromatin organisation > post-translational histone modification > histone lysine methylation > class-I histone methyltransferase activities > PRC2 histone methylation complex > associated protein factors > chromatin-silencing modulator (BLI) (2); Chromatin organisation > post-translational histone modification > histone lysine methylation > class-I histone methyltransferase activities > PRC2 histone methylation complex > associated protein factors > chromatin-silencing modulator (ALP2) (2); Chromatin organisation > post-translational histone modification > histone lysine methylation > class-I histone methyltransferase activities > PRC2 histone methylation complex > associated protein factors > histone H3 methylation reader (PWO) (4); Chromatin organisation > post-translational histone modification > histone lysine methylation > class-I histone methyltransferase activities > PRC2 histone methylation complex > associated protein factors > histone H3 demethylase (ICU11/CP) (3)

Chromatin organisation > post-translational histone modification > histone lysine methylation > class-I histone methyltransferase activities > PRC2 histone methylation complex > associated protein factors > PRC2-recruiting factor (TRB) (4):
LOC7464767, LOC7469640, LOC7470752, LOC7497744

Chromatin organisation > post-translational histone modification > histone lysine methylation > class-I histone methyltransferase activities > PRC2 histone methylation complex > associated protein factors > PRC2-VRN-interacting factor (VIN3/VEL) (5):
- LOC112323247 (VIN3-like protein 1)
- LOC18100497 (VIN3-like protein 2)
- LOC7467231 (VIN3-like protein 2)
- LOC7476260 (VIN3-like protein 1)
- LOC7488961 (VIN3-like protein 2)

Chromatin organisation > post-translational histone modification > histone lysine methylation > class-I histone methyltransferase activities > PRC2 histone methylation complex > associated protein factors > chromatin-silencing modulator (BLI) (2):
- LOC7480905 (protein BLISTER)
- LOC7460006 (protein BLISTER)

Chromatin organisation > post-translational histone modification > histone lysine methylation > class-I histone methyltransferase activities > PRC2 histone methylation complex > associated protein factors > chromatin-silencing modulator (ALP2) (2):
LOC7464302, LOC7464506

Chromatin organisation > post-translational histone modification > histone lysine methylation > class-I histone methyltransferase activities > PRC2 histone methylation complex > associated protein factors > histone H3 methylation reader (PWO) (4):
- LOC18094794 (uncharacterized protein At1g51745)
- LOC7469838 (uncharacterized protein At1g51745)
- LOC7475668 (uncharacterized protein At1g51745)
- LOC7493903 (uncharacterized protein At1g51745)

Chromatin organisation > post-translational histone modification > histone lysine methylation > class-I histone methyltransferase activities > PRC2 histone methylation complex > associated protein factors > histone H3 demethylase (ICU11/CP) (3):
LOC7486749, LOC7453893, LOC7488379
